Organism: Actinidia chinensis
Source: MapMan bin assignment (PLAZA 5.0)

Genes assigned to this bin (5):
Actinidia00023, Actinidia15026, Actinidia01712, Actinidia27035, Actinidia08174

MapMan bin: Enzyme classification > EC_6 ligases > EC_6.1 ligase forming carbon-oxygen bond
Identifier: 50.6.1
Parent bin: Enzyme classification > EC_6 ligases
